UDP-α-D-galacturonate biosynthesis I (from UDP-D-glucuronate)

Organism: Thellungiella parvula
Source: TparvulaCyc enzyme list, placed on PMN pathways by enzyme name (computationally predicted pathway/genome database)

Identifier: PWY-4861
Synonyms: UDP-galacturonic acid biosynthesis; UDP-GalA biosynthesis; UDP-D-galacturonate biosynthesis I (from UDP-D-glucuronate)
Pathway class: UDP-sugar Biosynthesis
Part of: UDP-sugars interconversion
Evidence in the reference record: computational

Summary (from the reference record of this pathway):
General Information: Galacturonate (GalA) is a major sugar residue of plant polysaccharides and a minor component of some plant arabinogalactan proteins [PMID 8727785]. GalA is also found in various cell-surface polysaccharides of different Gram-negative and Gram-positive bacteria (for review, see [PMID 15563616]). The incorporation of GalA into those polysaccharides is performed by transfer of the GalA residue from its activated nucleotide-sugar form: UDP-α-D-galacturonate (UDP-GalA). This nucleotide sugar is formed through the conversion of UDP-α-D-glucuronate (UDP-GlcA) to UDP-GalA by a nucleotide-sugar 4-epimerase. For some plants, the UDP-α-D-glucuronate biosynthesis (from myo-inositol) leading to the formation of UDP-GlcA from myo-inositol was shown to be a major source of UDP-GalA. However, myo-inositol is not always a quantitatively important source of carbon for cell wall uronide and pentose units.

Reaction steps:
1. UDP-α-D-glucuronate => UDP-α-D-galacturonate (EC 5.1.3.6; UDP-GLUCURONATE-4-EPIMERASE-RXN)
   enzyme: UDP-glucuronate 4-epimerase, encoded by TP3G21540, TP4G27330, TP1G00300, TP7G28320, TP6G00170, TP6G05310

Genes (6): TP3G21540, TP4G27330, TP1G00300, TP7G28320, TP6G00170, TP6G05310
